Organism: Microbispora rosea. Proteins placed by automatic annotation (unreviewed entries).

Other members. Genes: efp (SAMN05421833_101354, A0A1N6REG3)

Pathway: polypeptide chain elongation (protein biosynthesis) in Microbispora rosea.
